A KEGG organism pathway
Organism: Sphaerospermopsis torques-reginae (Prokaryotes > Bacteria > Cyanobacteriota > Sphaerospermopsis)
Derived from the reference map by orthology, which does not show that the pathway is active here.
Only part of this genome's gene assignments is listed here.

Reaction sequence 1 (genes listed for only part of it)
(1) Sulfur-carrier protein => Adenylyl-[sulfur-carrier protein]. Reaction R07459.
(2) Adenylyl-[sulfur-carrier protein] => Thiocarboxy-[sulfur-carrier protein]. Reaction R07461.
(3) New starting compound: L-Tyrosine => Iminoglycine. Reaction R10246.
(4) 1-Deoxy-D-xylulose 5-phosphate + Iminoglycine + Thiocarboxy-[sulfur-carrier protein] => 2-[(2R,5Z)-2-Carboxy-4-methylthiazol-5(2H)-ylidene]ethyl phosphate. 1-Deoxy-D-xylulose 5-phosphate + Iminoglycine + Thiocarboxy-[sulfur-carrier protein] <=> 2-[(2R,5Z)-2-Carboxy-4-methylthiazol-5(2H)-ylidene]ethyl phosphate + Sulfur-carrier protein + 2 H2O (R10247, EC 2.8.1.10). Catalysed by thiazole synthase: thiO (K2F26_15405).
(5) 2-[(2R,5Z)-2-Carboxy-4-methylthiazol-5(2H)-ylidene]ethyl phosphate => 2-(2-Carboxy-4-methylthiazol-5-yl)ethyl phosphate. Reaction R09977.
(6) New starting compound: Aminoimidazole ribotide => 4-Amino-2-methyl-5-(phosphooxymethyl)pyrimidine. Aminoimidazole ribotide + S-Adenosyl-L-methionine <=> 4-Amino-2-methyl-5-(phosphooxymethyl)pyrimidine + 5'-Deoxyadenosine + L-Methionine + Formate + CO (R03472, EC 4.1.99.17). Catalysed by phosphomethylpyrimidine synthase: thiC (K2F26_08765).
(7) 4-Amino-2-methyl-5-(phosphooxymethyl)pyrimidine => 4-Amino-5-hydroxymethyl-2-methylpyrimidine diphosphate. ATP + 4-Amino-2-methyl-5-(phosphooxymethyl)pyrimidine <=> ADP + 4-Amino-5-hydroxymethyl-2-methylpyrimidine diphosphate (R04509, EC 2.7.4.7). Catalysed by hydroxymethylpyrimidine/phosphomethylpyrimidine kinase: thiD (K2F26_24375).
(8) 4-Amino-5-hydroxymethyl-2-methylpyrimidine diphosphate + 2-(2-Carboxy-4-methylthiazol-5-yl)ethyl phosphate => Thiamin monophosphate. 4-Amino-5-hydroxymethyl-2-methylpyrimidine diphosphate + 2-(2-Carboxy-4-methylthiazol-5-yl)ethyl phosphate <=> Thiamin monophosphate + Diphosphate + CO2 (R10712, EC 2.5.1.3). Catalysed by thiamine-phosphate pyrophosphorylase: K2F26_22150.
(9) Thiamin monophosphate => Thiamin diphosphate. ATP + Thiamin monophosphate <=> ADP + Thiamin diphosphate (R00617, EC 2.7.4.16). Catalysed by thiamine-monophosphate kinase: K2F26_13645.

Reaction sequence 2 (genes listed for only part of it)
(1) 5-(2-Hydroxyethyl)-4-methylthiazole => 4-Methyl-5-(2-phosphooxyethyl)thiazole. Reaction R04448.
(2) New starting compound: 4-Amino-5-hydroxymethyl-2-methylpyrimidine => 4-Amino-2-methyl-5-(phosphooxymethyl)pyrimidine. ATP + 4-Amino-5-hydroxymethyl-2-methylpyrimidine <=> ADP + 4-Amino-2-methyl-5-(phosphooxymethyl)pyrimidine (R03471, EC 2.7.1.49). Catalysed by hydroxymethylpyrimidine/phosphomethylpyrimidine kinase: thiD.
(3) 4-Amino-2-methyl-5-(phosphooxymethyl)pyrimidine => 4-Amino-5-hydroxymethyl-2-methylpyrimidine diphosphate. Reaction R04509 (thiD), as in step 7 of reaction sequence 1.
(4) 4-Amino-5-hydroxymethyl-2-methylpyrimidine diphosphate + 4-Methyl-5-(2-phosphooxyethyl)thiazole => Thiamin monophosphate. 4-Amino-5-hydroxymethyl-2-methylpyrimidine diphosphate + 4-Methyl-5-(2-phosphooxyethyl)thiazole <=> Diphosphate + Thiamin monophosphate (R03223, EC 2.5.1.3). Catalysed by thiamine-phosphate pyrophosphorylase: K2F26_22150.

Further reactions
* Thiamin monophosphate => Thiamine. Thiamin monophosphate + H2O <=> Thiamine + Orthophosphate (R02135, EC 3.1.3.1, 3.1.3.100). Catalysed by alkaline phosphatase: K2F26_24430; ribosome biogenesis GTPase / thiamine phosphate phosphatase: rsgA (K2F26_18010).
* Thiamin diphosphate => Thiamin monophosphate. Thiamin diphosphate + H2O <=> Thiamin monophosphate + Orthophosphate (R00615, EC 3.6.1.-). Catalysed by ribosome biogenesis GTPase / thiamine phosphate phosphatase: rsgA.
* Thiamin diphosphate => Thiamin triphosphate. Thiamin diphosphate + ADP <=> Thiamin triphosphate + AMP (R11319, EC 2.7.4.3). Catalysed by adenylate kinase: K2F26_03845, K2F26_07600, K2F26_22100, K2F26_22285.
* D-Glyceraldehyde 3-phosphate + Pyruvate => 1-Deoxy-D-xylulose 5-phosphate. Pyruvate + D-Glyceraldehyde 3-phosphate <=> 1-Deoxy-D-xylulose 5-phosphate + CO2 (R05636, EC 2.2.1.7). Catalysed by 1-deoxy-D-xylulose-5-phosphate synthase: dxs (K2F26_12540).
* [Enzyme]-cysteine + L-Cysteine => [Enzyme]-S-sulfanylcysteine. [Enzyme]-cysteine + L-Cysteine <=> [Enzyme]-S-sulfanylcysteine + L-Alanine (R07460, EC 2.8.1.7). Catalysed by cysteine desulfurase: K2F26_07030, nifS (K2F26_20940), K2F26_23290.

Name of this pathway: Thiamine metabolism - Sphaerospermopsis torques-reginae
KEGG pathway stoq00730
Class: Metabolism > Metabolism of cofactors and vitamins
